Fatty acid beta-oxidation in Tenuibacillus multivorans

Class: Lipid metabolism. Proteins placed by automatic annotation (unreviewed entries).

Member: 3-hydroxyacyl-CoA dehydrogenase (EC 1.1.1.35). Genes: SAMN05216498_2798 (A0A1H0DBS0)
  a (3S)-3-hydroxyacyl-CoA + NAD(+) = a 3-oxoacyl-CoA + NADH + H(+) [RHEA:22432]
